IMP biosynthesis via de novo pathway in Roseburia hominis A2-183

Class: Purine metabolism. Proteins placed by automatic annotation (unreviewed entries).

Sub-pathway: N(1)-(5-phospho-D-ribosyl)glycinamide from 5-phospho-alpha-D-ribose 1-diphosphate
Step 1 of 2: amidophosphoribosyltransferase (EC 2.4.2.14). Genes: purF (RHOM_05195, G2T189)
  5-phospho-beta-D-ribosylamine + L-glutamate + diphosphate = 5-phospho-alpha-D-ribose 1-diphosphate + L-glutamine + H2O [RHEA:14905]
Step 2 of 2: phosphoribosylamine--glycine ligase (EC 6.3.4.13). Genes: purD (RHOM_04225, G2T0X3)
  5-phospho-beta-D-ribosylamine + glycine + ATP = N(1)-(5-phospho-beta-D-ribosyl)glycinamide + ADP + phosphate + H(+) [RHEA:17453]

Sub-pathway: N(2)-formyl-N(1)-(5-phospho-D-ribosyl)glycinamide from N(1)-(5-phospho-D-ribosyl)glycinamide (10-formyl THF route)
Step 1 of 1: phosphoribosylglycinamide formyltransferase 1 (EC 2.1.2.2). Genes: purN (RHOM_04220, G2T0X2)
  N(1)-(5-phospho-beta-D-ribosyl)glycinamide + (6R)-10-formyltetrahydrofolate = N(2)-formyl-N(1)-(5-phospho-beta-D-ribosyl)glycinamide + (6S)-5,6,7,8-tetrahydrofolate + H(+) [RHEA:15053]

Sub-pathway: 5-amino-1-(5-phospho-D-ribosyl)imidazole from N(2)-formyl-N(1)-(5-phospho-D-ribosyl)glycinamide
Step 2 of 2: phosphoribosylformylglycinamidine cyclo-ligase (EC 6.3.3.1). Genes: purM (RHOM_04215, G2T0X1)
  2-formamido-N(1)-(5-O-phospho-beta-D-ribosyl)acetamidine + ATP = 5-amino-1-(5-phospho-beta-D-ribosyl)imidazole + ADP + phosphate + H(+) [RHEA:23032]

Sub-pathway: 5-amino-1-(5-phospho-D-ribosyl)imidazole-4-carboxylate from 5-amino-1-(5-phospho-D-ribosyl)imidazole (N5-CAIR route)
Step 2 of 2: 5-(carboxyamino)imidazole ribonucleotide mutase (EC 5.4.99.18). Genes: purE (RHOM_04210, G2T0X0)
  5-carboxyamino-1-(5-phospho-D-ribosyl)imidazole + H(+) = 5-amino-1-(5-phospho-D-ribosyl)imidazole-4-carboxylate [RHEA:13193]

Sub-pathway: 5-amino-1-(5-phospho-D-ribosyl)imidazole-4-carboxamide from 5-amino-1-(5-phospho-D-ribosyl)imidazole-4-carboxylate
Step 1 of 2: phosphoribosylaminoimidazolesuccinocarboxamide synthase (EC 6.3.2.6). Genes: purC (RHOM_05190, G2T188)
  5-amino-1-(5-phospho-D-ribosyl)imidazole-4-carboxylate + L-aspartate + ATP = (2S)-2-[5-amino-1-(5-phospho-beta-D-ribosyl)imidazole-4-carboxamido]succinate + ADP + phosphate + 2 H(+) [RHEA:22628]
Step 2 of 2: adenylosuccinate lyase (EC 4.3.2.2). Genes: RHOM_05205 (G2T191)
  (2S)-2-[5-amino-1-(5-phospho-beta-D-ribosyl)imidazole-4-carboxamido]succinate = 5-amino-1-(5-phospho-beta-D-ribosyl)imidazole-4-carboxamide + fumarate [RHEA:23920]
  N(6)-(1,2-dicarboxyethyl)-AMP = fumarate + AMP [RHEA:16853]
